Virion - Lassa virus and SFTS virus - Ovis canadensis (bighorn sheep)
KEGG pathway ocan03273
Organism: Ovis canadensis (bighorn sheep) (Eukaryotes > Animals > Mammals > Artiodactyla)
Genes are placed on KEGG's reference pathway by orthology. The organism may not use every step.
Only part of this genome's gene assignments is listed here.
Class: Genetic Information Processing > Information processing in viruses

Genes
- TFRC (138422116): transferrin receptor [K06503]
- LAMP1 (138446734): lysosomal-associated membrane protein 1/2 [K06528]
- LAMP2 (138931164): lysosomal-associated membrane protein 1/2 [K06528]
- 138440216: C-type lectin domain family 4 member L/M [K06563]
- MYH14 (138419107): myosin heavy chain 9/10/11/14 [K10352]
- MYH11 (138429076): myosin heavy chain 9/10/11/14 [K10352]
- MYH9 (138437654): myosin heavy chain 9/10/11/14 [K10352]
- MYH10 (138447504): myosin heavy chain 9/10/11/14 [K10352]
- PCDH1 (138440425): protocadherin delta 1 [K16498]
- PCDH7 (138442117): protocadherin delta 1 [K16498]
- PCDH20 (138446832): protocadherin delta 1 [K16498]
- PCDH9 (138446904): protocadherin delta 1 [K16498]
- PCDH11X (138930623): protocadherin delta 1 [K16498]
